Organism: Rattus norvegicus (translated from human by orthology)

Regulation collected from pathway and interaction resources:
A6IUK8 regulates transcription of [this gene product] [HTRIdb; PMID 21245298]
Foxp3 regulates transcription of [this gene product] [HTRIdb; PMID 20554955]

Target: Btg4
Identifier: A0A9K3Y7H5